Pathway: Biotin metabolism - Cronobacter universalis
KEGG pathway cui00780
Organism: Cronobacter universalis (Prokaryotes > Bacteria > Enterobacteria > Cronobacter)
Genes are placed on KEGG's reference pathway by orthology. The organism may not use every step.
Class: Metabolism > Metabolism of cofactors and vitamins

Biotin (vitamin H or vitamin B7) is the essential cofactor of biotin-dependent carboxylases, such as pyruvate carboxylase and acetyl-CoA carboxylase. Mammals cannot synthesize biotin, while in bacteria, fungi, and plants it is synthesized from pimelate thioester through different pathways. In E. coli and many organisms, pimelate thioester is derived from malonyl-ACP. The pathway starts with the methylation to malonyl-ACP methyl ester, followed by the fatty acid chain elongation cycle to form pimeloyl-ACP methyl ester, which is then demethylated to form pimeloyl-ACP. Pimeloyl-ACP is converted to biotin through the final four steps in the biotin bicyclic ring assembly, which are conserved among biotin-producing organisms. In B. subtilis, biotin is derived from pimeloyl-ACP formed by oxidative cleavage of long-chain acyl-ACPs. Some bacteria synthesize biotin from pimeloyl-CoA derived from pimelate. Biotin is covalently attached to biotin-dependent carboxylase by biotin protein ligase, also known as holocarboxylase synthase in mammals, to form an active holocarboxylase. After degradation of the biotinylated carboxylase into biocytin, it is further degraded by biotinidase to release free biotin, which is recycled in holocarboxylase synthesis. Biotin is catabolized by beta-oxidation of the valeric acid side chain or oxidation of sulfur in the heterocyclic ring.

Pimeloyl-ACP biosynthesis, BioC-BioH pathway, malonyl-ACP => pimeloyl-ACP (module M00572, complete in this genome)
1) Malonyl-[acyl-carrier protein] => Malonyl-[acp] methyl ester. S-Adenosyl-L-methionine + Malonyl-[acyl-carrier protein] <=> S-Adenosyl-L-homocysteine + Malonyl-[acp] methyl ester (R09543, EC 2.1.1.197). Catalysed by malonyl-CoA O-methyltransferase: AFK65_06325.
2) Malonyl-[acp] methyl ester => 3-Ketoglutaryl-[acp] methyl ester. Malonyl-[acp] methyl ester + Malonyl-[acyl-carrier protein] <=> 3-Ketoglutaryl-[acp] methyl ester + CO2 + Acyl-carrier protein (R10115, EC 2.3.1.179, 2.3.1.41). Catalysed by 3-oxoacyl-[acyl-carrier-protein] synthase I: AFK65_13890; 3-oxoacyl-[acyl-carrier-protein] synthase II: AFK65_07735.
3) 3-Ketoglutaryl-[acp] methyl ester => 3-Hydroxyglutaryl-[acp] methyl ester. 3-Ketoglutaryl-[acp] methyl ester + NADPH + H+ <=> 3-Hydroxyglutaryl-[acp] methyl ester + NADP+ (R10116, EC 1.1.1.100). Catalysed by 3-oxoacyl-[acyl-carrier protein] reductase: fabG (AFK65_07725), AFK65_12380, AFK65_12385.
4) 3-Hydroxyglutaryl-[acp] methyl ester => Enoylglutaryl-[acp] methyl ester. 3-Hydroxyglutaryl-[acp] methyl ester <=> Enoylglutaryl-[acp] methyl ester + H2O (R10117, EC 4.2.1.59). Catalysed by 3-hydroxyacyl-[acyl-carrier-protein] dehydratase: AFK65_03990.
5) Enoylglutaryl-[acp] methyl ester => Glutaryl-[acp] methyl ester. Enoylglutaryl-[acp] methyl ester + NADPH + H+ <=> Glutaryl-[acp] methyl ester + NADP+ (R10118, EC 1.3.1.10). Catalysed by enoyl-[acyl-carrier protein] reductase I: AFK65_10970.
6) Glutaryl-[acp] methyl ester => 3-Ketopimeloyl-[acp] methyl ester. Glutaryl-[acp] methyl ester + Malonyl-[acyl-carrier protein] <=> 3-Ketopimeloyl-[acp] methyl ester + CO2 + Acyl-carrier protein (R10119, EC 2.3.1.179, 2.3.1.41). Catalysed by 3-oxoacyl-[acyl-carrier-protein] synthase I: AFK65_13890; 3-oxoacyl-[acyl-carrier-protein] synthase II: AFK65_07735.
7) 3-Ketopimeloyl-[acp] methyl ester => 3-Hydroxypimeloyl-[acp] methyl ester. 3-Ketopimeloyl-[acp] methyl ester + NADPH + H+ <=> 3-Hydroxypimeloyl-[acp] methyl ester + NADP+ (R10120, EC 1.1.1.100). Catalysed by 3-oxoacyl-[acyl-carrier protein] reductase: fabG, AFK65_12380, AFK65_12385.
8) 3-Hydroxypimeloyl-[acp] methyl ester => Enoylpimeloyl-[acp] methyl ester. 3-Hydroxypimeloyl-[acp] methyl ester <=> Enoylpimeloyl-[acp] methyl ester + H2O (R10121, EC 4.2.1.59). Catalysed by 3-hydroxyacyl-[acyl-carrier-protein] dehydratase: AFK65_03990.
9) Enoylpimeloyl-[acp] methyl ester => Pimeloyl-[acyl-carrier protein] methyl ester. Enoylpimeloyl-[acp] methyl ester + NADPH + H+ <=> Pimeloyl-[acyl-carrier protein] methyl ester + NADP+ (R10122, EC 1.3.1.10). Catalysed by enoyl-[acyl-carrier protein] reductase I: AFK65_10970.
10) Pimeloyl-[acyl-carrier protein] methyl ester => Pimeloyl-[acyl-carrier protein]. Pimeloyl-[acyl-carrier protein] methyl ester + H2O <=> Pimeloyl-[acyl-carrier protein] + Methanol (R09725, EC 3.1.1.85). Catalysed by pimeloyl-[acyl-carrier protein] methyl ester esterase: AFK65_18370.

Biotin biosynthesis, pimeloyl-ACP/CoA => biotin (module M00123, complete in this genome)
1) Pimeloyl-[acyl-carrier protein] => 8-Amino-7-oxononanoate. Pimeloyl-[acyl-carrier protein] + L-Alanine <=> 8-Amino-7-oxononanoate + Acyl-carrier protein + CO2 (R10124, EC 2.3.1.47). Catalysed by 8-amino-7-oxononanoate synthase: AFK65_06320.
2) New starting compound: Pimeloyl-CoA => 8-Amino-7-oxononanoate. Pimeloyl-CoA + L-Alanine <=> 8-Amino-7-oxononanoate + CoA + CO2 (R03210, EC 2.3.1.47). Catalysed by 8-amino-7-oxononanoate synthase: AFK65_06320.
3) 8-Amino-7-oxononanoate => 7,8-Diaminononanoate. S-Adenosyl-L-methionine + 8-Amino-7-oxononanoate <=> S-Adenosyl-4-methylthio-2-oxobutanoate + 7,8-Diaminononanoate (R03231, EC 2.6.1.62). Catalysed by adenosylmethionine---8-amino-7-oxononanoate aminotransferase: AFK65_06310.
4) 7,8-Diaminononanoate => Dethiobiotin. ATP + 7,8-Diaminononanoate + CO2 <=> ADP + Orthophosphate + Dethiobiotin (R03182, EC 6.3.3.3). Catalysed by dethiobiotin synthetase: bioD (AFK65_06330), AFK65_10480.
5) Dethiobiotin => Biotin. Dethiobiotin + Sulfur donor + 2 S-Adenosyl-L-methionine + 2 e- + 2 H+ <=> Biotin + 2 L-Methionine + 2 5'-Deoxyadenosine (R01078, EC 2.8.1.6). Catalysed by biotin synthase: AFK65_06315.

Further reactions
8-Amino-7-(carboxyamino)nonanoate => Dethiobiotin. 8-Amino-7-(carboxyamino)nonanoate + ATP <=> Dethiobiotin + ADP + Orthophosphate (R12934, EC 6.3.3.3). Catalysed by dethiobiotin synthetase: bioD, AFK65_10480.
Biotin => Biotinyl-5'-AMP. ATP + Biotin <=> Diphosphate + Biotinyl-5'-AMP (R01074, EC 6.3.4.15). Catalysed by BirA family transcriptional regulator, biotin operon repressor / biotin---[acetyl-CoA-carboxylase] ligase: AFK65_01530.
Biotinyl-5'-AMP => Holo-[carboxylase]. Biotinyl-5'-AMP + Apo-[carboxylase] <=> AMP + Holo-[carboxylase] (R05145, EC 6.3.4.15). Catalysed by BirA family transcriptional regulator, biotin operon repressor / biotin---[acetyl-CoA-carboxylase] ligase: AFK65_01530.
Biotin sulfoxide => Biotin. Biotin sulfoxide + NADPH + H+ <=> Biotin + NADP+ + H2O (R10127, EC 1.-.-.-). Catalysed by biotin/methionine sulfoxide reductase: AFK65_18945.

Compounds on the reference map, across all species
L-Lysine; Urea; Biotin; 7,8-Diaminononanoate; Pimeloyl-CoA; 8-Amino-7-oxononanoate; Malonyl-[acyl-carrier protein]; Biotinyl-CoA; Dethiobiotin; Pimelate; Biocytin; Biotinyl-5'-AMP; Holo-[carboxylase]; Malonyl-[acp] methyl ester; Pimeloyl-[acyl-carrier protein]; Pimeloyl-[acyl-carrier protein] methyl ester; 3-Ketoglutaryl-[acp] methyl ester; 3-Hydroxyglutaryl-[acp] methyl ester; Enoylglutaryl-[acp] methyl ester; Glutaryl-[acp] methyl ester; 3-Ketopimeloyl-[acp] methyl ester; 3-Hydroxypimeloyl-[acp] methyl ester; Enoylpimeloyl-[acp] methyl ester; Bisnorbiotin; Tetranorbiotin; Biotin sulfoxide; Biotin sulfone; Long-chain acyl-[acyl-carrier protein]; 8-Amino-7-(carboxyamino)nonanoate

Modules complete in this genome
Biotin biosynthesis, pimeloyl-ACP/CoA => biotin (M00123)
Pimeloyl-ACP biosynthesis, BioC-BioH pathway, malonyl-ACP => pimeloyl-ACP (M00572)

Related pathways
Fatty acid biosynthesis; Lysine degradation
